Glutathione redox reactions I

Organism: Amborella trichopoda
Source: Plant Reactome R-ATR-1119437

Inferred computationally, by protein orthology, from the curated rice pathway; names of forms and residue numbers follow that pathway's proteins.

Parent pathway: Cofactor biosyntheses

Steps in order:

Step 1: glutathione peroxidase
Reaction: H2O2 + 2 GSH -> GSSG + 2 H2O
Location: cytosol
Enzyme or catalyst: Glutathione peroxidase., glutathione peroxidase activity (EC 1.11.1.9)
Where:
  GSH = glutathionate(1-)
  GSSG = glutathione disulfide(2-)
  Glutathione peroxidase. = any of GPX5, LOC18446870, Homologues of glutathione peroxidase domain containing protein (LOC_OS04G46960.1), LOC18448532
  Homologues of glutathione peroxidase domain containing protein (LOC_OS04G46960.1) = any of AMTR_s00009p00255140, LOC18423045
Leads to: step 2

Step 2: Glutathione-disulfide reductase
Reaction: GSSG + NADPH + H+ -> 2 GSH + NADP+
Location: cytosol
Enzyme or catalyst: Glutathione-disulfide reductase., glutathione-disulfide reductase (NADPH) activity (EC 1.8.1.7)
Where:
  Glutathione-disulfide reductase. = any of LOC18447241, GR
Leads to: step 1

Genes (7): AMTR_s00009p00255140, GPX5, GR, LOC18423045, LOC18446870, LOC18447241, LOC18448532